D-ribose degradation in Clostridium estertheticum

Class: Carbohydrate metabolism. Proteins placed by automatic annotation (unreviewed entries).

Sub-pathway: D-ribose 5-phosphate from beta-D-ribopyranose
Step 1 of 2: D-ribose pyranase (EC 5.4.99.62). Genes: rbsD (A7L45_18510, A0A1J0GKJ5)
  beta-D-ribopyranose = beta-D-ribofuranose [RHEA:25432]
Step 2 of 2: ribokinase (EC 2.7.1.15). Genes: rbsK (A7L45_18515, A0A1J0GKR3)
  D-ribose + ATP = D-ribose 5-phosphate + ADP + H(+) [RHEA:13697]
